# Oxidative phosphorylation - Thermoanaerobacter pseudethanolicus
KEGG pathway tpd00190
Organism: Thermoanaerobacter pseudethanolicus (Prokaryotes > Bacteria > Clostridia > Thermoanaerobacter)
Genes are placed on KEGG's reference pathway by orthology. The organism may not use every step.
Class: Metabolism > Energy metabolism

## Reactions
* Ubiquinone + NADH + H+ => Ubiquinol + NAD+. Ubiquinone + NADH + H+ + 4 H+ <=> Ubiquinol + NAD+ + 4 H+ (R11945, EC 7.1.1.2). Catalysed by NADH-quinone oxidoreductase subunit E: Teth39_1460.

## Other genes on the map
* Teth39_2259: ATP synthase, A subunit [K02117; EC 7.1.2.2, 7.2.2.1]
* Teth39_2258: H+-transporting two-sector ATPase, alpha/beta subunit, central region [K02118]
* Teth39_2261: H(+)-transporting two-sector ATPase [K02119]
* Teth39_2257: V-type ATPase, D subunit [K02120]
* Teth39_2262: H+-transporting two-sector ATPase, E subunit [K02121]
* Teth39_2260: Vacuolar H+-transporting two-sector ATPase, F subunit [K02122]
* Teth39_2265: hypothetical protein [K02107]
* Teth39_2264: H(+)-transporting two-sector ATPase [K02123]
* Teth39_2263: H+-transporting two-sector ATPase, C subunit [K02124]
* Teth39_0255: Inorganic diphosphatase [K15986; EC 3.6.1.1]
* Teth39_0448: HAD-superfamily hydrolase, subfamily IA, variant 1 [K06019; EC 3.6.1.1]

## Modules complete in this genome
* V/A-type ATPase, prokaryotes (M00159)
